Pathway: Fatty acid biosynthesis - Pseudoalteromonas translucida KMM 520
KEGG pathway ptn00061
Organism: Pseudoalteromonas translucida KMM 520 (Prokaryotes > Bacteria > other Gammaproteobacteria > Pseudoalteromonas)
Projected from a reference pathway through KEGG orthologs, so not all of it need apply to this organism.
Class: Metabolism > Lipid metabolism

Fatty acid biosynthesis, elongation (module M00083, complete in this genome):
(1) Acetyl-[acyl-carrier protein] + Malonyl-[acyl-carrier protein] => Acetoacetyl-[acp]. Acetyl-[acyl-carrier protein] + Malonyl-[acyl-carrier protein] <=> Acetoacetyl-[acp] + CO2 + Acyl-carrier protein (R04355, EC 2.3.1.179, 2.3.1.41). Catalysed by 3-oxoacyl-[acyl-carrier-protein] synthase I: fabB (PTRA_a2550), fabB (PTRA_b0593); 3-oxoacyl-[acyl-carrier-protein] synthase II: fabF (PTRA_a2236), fabF (PTRA_b0598).
(2) Acetoacetyl-[acp] <=> (3R)-3-Hydroxybutanoyl-[acyl-carrier protein]. (3R)-3-Hydroxybutanoyl-[acyl-carrier protein] + NADP+ <=> Acetoacetyl-[acp] + NADPH + H+ (R04533, EC 1.1.1.100). Catalysed by 3-oxoacyl-[acyl-carrier protein] reductase: PTRA_a1001, fabG (PTRA_a1027), fabG (PTRA_a1838), fabG (PTRA_a2238), fabG (PTRA_b0597), fabG (PTRA_a2605).
(3) (3R)-3-Hydroxybutanoyl-[acyl-carrier protein] <=> But-2-enoyl-[acyl-carrier protein]. (3R)-3-Hydroxybutanoyl-[acyl-carrier protein] <=> But-2-enoyl-[acyl-carrier protein] + H2O (R04428, EC 4.2.1.59). Catalysed by 3-hydroxyacyl-[acyl-carrier protein] dehydratase / trans-2-decenoyl-[acyl-carrier protein] isomerase: fabA (PTRA_a1885); 3-hydroxyacyl-[acyl-carrier-protein] dehydratase: fabZ (PTRA_a2488).
(4) But-2-enoyl-[acyl-carrier protein] <=> Butyryl-[acp]. Butyryl-[acp] + NAD+ <=> But-2-enoyl-[acyl-carrier protein] + NADH + H+ (R04429, EC 1.3.1.9). Catalysed by enoyl-[acyl-carrier protein] reductase / trans-2-enoyl-CoA reductase (NAD+): fabV (PTRA_a2718).
(5) Butyryl-[acp] + Malonyl-[acyl-carrier protein] => 3-Oxohexanoyl-[acp]. Butyryl-[acp] + Malonyl-[acyl-carrier protein] <=> 3-Oxohexanoyl-[acp] + CO2 + Acyl-carrier protein (R04952, EC 2.3.1.179, 2.3.1.41). Catalysed by 3-oxoacyl-[acyl-carrier-protein] synthase I: fabB; 3-oxoacyl-[acyl-carrier-protein] synthase II: fabF.
(6) 3-Oxohexanoyl-[acp] <=> (3R)-3-Hydroxyhexanoyl-[acyl-carrier protein]. (3R)-3-Hydroxyhexanoyl-[acyl-carrier protein] + NADP+ <=> 3-Oxohexanoyl-[acp] + NADPH + H+ (R04953, EC 1.1.1.100). Catalysed by 3-oxoacyl-[acyl-carrier protein] reductase: PTRA_a1001, fabG.
(7) (3R)-3-Hydroxyhexanoyl-[acyl-carrier protein] <=> trans-Hex-2-enoyl-[acp]. (3R)-3-Hydroxyhexanoyl-[acyl-carrier protein] <=> trans-Hex-2-enoyl-[acp] + H2O (R04954, EC 4.2.1.59). Catalysed by 3-hydroxyacyl-[acyl-carrier protein] dehydratase / trans-2-decenoyl-[acyl-carrier protein] isomerase: fabA; 3-hydroxyacyl-[acyl-carrier-protein] dehydratase: fabZ.
(8) trans-Hex-2-enoyl-[acp] <=> Hexanoyl-[acp]. Hexanoyl-[acp] + NAD+ <=> trans-Hex-2-enoyl-[acp] + NADH + H+ (R04955, EC 1.3.1.9). Catalysed by enoyl-[acyl-carrier protein] reductase / trans-2-enoyl-CoA reductase (NAD+): fabV.
(9) Hexanoyl-[acp] + Malonyl-[acyl-carrier protein] => 3-Oxooctanoyl-[acp]. Hexanoyl-[acp] + Malonyl-[acyl-carrier protein] <=> 3-Oxooctanoyl-[acp] + CO2 + Acyl-carrier protein (R04957, EC 2.3.1.179, 2.3.1.41). Catalysed by 3-oxoacyl-[acyl-carrier-protein] synthase I: fabB; 3-oxoacyl-[acyl-carrier-protein] synthase II: fabF.
(10) 3-Oxooctanoyl-[acp] <=> (3R)-3-Hydroxyoctanoyl-[acyl-carrier protein]. (3R)-3-Hydroxyoctanoyl-[acyl-carrier protein] + NADP+ <=> 3-Oxooctanoyl-[acp] + NADPH + H+ (R04536, EC 1.1.1.100). Catalysed by 3-oxoacyl-[acyl-carrier protein] reductase: PTRA_a1001, fabG.
(11) (3R)-3-Hydroxyoctanoyl-[acyl-carrier protein] <=> trans-Oct-2-enoyl-[acp]. (3R)-3-Hydroxyoctanoyl-[acyl-carrier protein] <=> trans-Oct-2-enoyl-[acp] + H2O (R04537, EC 4.2.1.59). Catalysed by 3-hydroxyacyl-[acyl-carrier protein] dehydratase / trans-2-decenoyl-[acyl-carrier protein] isomerase: fabA; 3-hydroxyacyl-[acyl-carrier-protein] dehydratase: fabZ.
(12) trans-Oct-2-enoyl-[acp] <=> Octanoyl-[acp]. Octanoyl-[acp] + NAD+ <=> trans-Oct-2-enoyl-[acp] + NADH + H+ (R04958, EC 1.3.1.9). Catalysed by enoyl-[acyl-carrier protein] reductase / trans-2-enoyl-CoA reductase (NAD+): fabV.
(13) Octanoyl-[acp] + Malonyl-[acyl-carrier protein] => 3-Oxodecanoyl-[acp]. Octanoyl-[acp] + Malonyl-[acyl-carrier protein] <=> 3-Oxodecanoyl-[acp] + CO2 + Acyl-carrier protein (R04960, EC 2.3.1.179, 2.3.1.41). Catalysed by 3-oxoacyl-[acyl-carrier-protein] synthase I: fabB; 3-oxoacyl-[acyl-carrier-protein] synthase II: fabF.
(14) 3-Oxodecanoyl-[acp] <=> (3R)-3-Hydroxydecanoyl-[acyl-carrier protein]. (3R)-3-Hydroxydecanoyl-[acyl-carrier protein] + NADP+ <=> 3-Oxodecanoyl-[acp] + NADPH (R04534, EC 1.1.1.100). Catalysed by 3-oxoacyl-[acyl-carrier protein] reductase: PTRA_a1001, fabG.
(15) (3R)-3-Hydroxydecanoyl-[acyl-carrier protein] <=> trans-Dec-2-enoyl-[acp]. (3R)-3-Hydroxydecanoyl-[acyl-carrier protein] <=> trans-Dec-2-enoyl-[acp] + H2O (R04535, EC 4.2.1.59). Catalysed by 3-hydroxyacyl-[acyl-carrier protein] dehydratase / trans-2-decenoyl-[acyl-carrier protein] isomerase: fabA; 3-hydroxyacyl-[acyl-carrier-protein] dehydratase: fabZ.
(16) trans-Dec-2-enoyl-[acp] <=> Decanoyl-[acp]. Decanoyl-[acp] + NAD+ <=> trans-Dec-2-enoyl-[acp] + NADH + H+ (R04961, EC 1.3.1.9). Catalysed by enoyl-[acyl-carrier protein] reductase / trans-2-enoyl-CoA reductase (NAD+): fabV.
(17) Decanoyl-[acp] + Malonyl-[acyl-carrier protein] => 3-Oxododecanoyl-[acp]. Decanoyl-[acp] + Malonyl-[acyl-carrier protein] <=> 3-Oxododecanoyl-[acp] + CO2 + Acyl-carrier protein (R04963, EC 2.3.1.179, 2.3.1.41). Catalysed by 3-oxoacyl-[acyl-carrier-protein] synthase I: fabB; 3-oxoacyl-[acyl-carrier-protein] synthase II: fabF.
(18) 3-Oxododecanoyl-[acp] <=> (3R)-3-Hydroxydodecanoyl-[acyl-carrier protein]. (3R)-3-Hydroxydodecanoyl-[acyl-carrier protein] + NADP+ <=> 3-Oxododecanoyl-[acp] + NADPH + H+ (R04964, EC 1.1.1.100). Catalysed by 3-oxoacyl-[acyl-carrier protein] reductase: PTRA_a1001, fabG.
(19) (3R)-3-Hydroxydodecanoyl-[acyl-carrier protein] <=> trans-Dodec-2-enoyl-[acp]. (3R)-3-Hydroxydodecanoyl-[acyl-carrier protein] <=> trans-Dodec-2-enoyl-[acp] + H2O (R04965, EC 4.2.1.59). Catalysed by 3-hydroxyacyl-[acyl-carrier protein] dehydratase / trans-2-decenoyl-[acyl-carrier protein] isomerase: fabA; 3-hydroxyacyl-[acyl-carrier-protein] dehydratase: fabZ.
(20) trans-Dodec-2-enoyl-[acp] <=> Dodecanoyl-[acyl-carrier protein]. Dodecanoyl-[acyl-carrier protein] + NAD+ <=> trans-Dodec-2-enoyl-[acp] + NADH + H+ (R04724, EC 1.3.1.9). Catalysed by enoyl-[acyl-carrier protein] reductase / trans-2-enoyl-CoA reductase (NAD+): fabV.
(21) Dodecanoyl-[acyl-carrier protein] + Malonyl-[acyl-carrier protein] => 3-Oxotetradecanoyl-[acp]. Dodecanoyl-[acyl-carrier protein] + Malonyl-[acyl-carrier protein] <=> 3-Oxotetradecanoyl-[acp] + CO2 + Acyl-carrier protein (R04726, EC 2.3.1.179, 2.3.1.41). Catalysed by 3-oxoacyl-[acyl-carrier-protein] synthase I: fabB; 3-oxoacyl-[acyl-carrier-protein] synthase II: fabF.
(22) 3-Oxotetradecanoyl-[acp] <=> (3R)-3-Hydroxytetradecanoyl-[acyl-carrier protein]. (3R)-3-Hydroxytetradecanoyl-[acyl-carrier protein] + NADP+ <=> 3-Oxotetradecanoyl-[acp] + NADPH + H+ (R04566, EC 1.1.1.100). Catalysed by 3-oxoacyl-[acyl-carrier protein] reductase: PTRA_a1001, fabG.
(23) (3R)-3-Hydroxytetradecanoyl-[acyl-carrier protein] <=> trans-Tetradec-2-enoyl-[acp]. (3R)-3-Hydroxytetradecanoyl-[acyl-carrier protein] <=> trans-Tetradec-2-enoyl-[acp] + H2O (R04568, EC 4.2.1.59). Catalysed by 3-hydroxyacyl-[acyl-carrier protein] dehydratase / trans-2-decenoyl-[acyl-carrier protein] isomerase: fabA; 3-hydroxyacyl-[acyl-carrier-protein] dehydratase: fabZ.
(24) trans-Tetradec-2-enoyl-[acp] <=> Tetradecanoyl-[acp]. Tetradecanoyl-[acp] + NAD+ <=> trans-Tetradec-2-enoyl-[acp] + NADH + H+ (R04966, EC 1.3.1.9). Catalysed by enoyl-[acyl-carrier protein] reductase / trans-2-enoyl-CoA reductase (NAD+): fabV.
(25) Tetradecanoyl-[acp] + Malonyl-[acyl-carrier protein] => 3-Oxohexadecanoyl-[acp]. Tetradecanoyl-[acp] + Malonyl-[acyl-carrier protein] <=> 3-Oxohexadecanoyl-[acp] + CO2 + Acyl-carrier protein (R04968, EC 2.3.1.179, 2.3.1.41). Catalysed by 3-oxoacyl-[acyl-carrier-protein] synthase I: fabB; 3-oxoacyl-[acyl-carrier-protein] synthase II: fabF.
(26) 3-Oxohexadecanoyl-[acp] <=> (3R)-3-Hydroxypalmitoyl-[acyl-carrier protein]. (3R)-3-Hydroxypalmitoyl-[acyl-carrier protein] + NADP+ <=> 3-Oxohexadecanoyl-[acp] + NADPH + H+ (R04543, EC 1.1.1.100). Catalysed by 3-oxoacyl-[acyl-carrier protein] reductase: PTRA_a1001, fabG.
(27) (3R)-3-Hydroxypalmitoyl-[acyl-carrier protein] <=> trans-Hexadec-2-enoyl-[acp]. (3R)-3-Hydroxypalmitoyl-[acyl-carrier protein] <=> trans-Hexadec-2-enoyl-[acp] + H2O (R04544, EC 4.2.1.59). Catalysed by 3-hydroxyacyl-[acyl-carrier protein] dehydratase / trans-2-decenoyl-[acyl-carrier protein] isomerase: fabA; 3-hydroxyacyl-[acyl-carrier-protein] dehydratase: fabZ.
(28) trans-Hexadec-2-enoyl-[acp] <=> Hexadecanoyl-[acp]. Hexadecanoyl-[acp] + NAD+ <=> trans-Hexadec-2-enoyl-[acp] + NADH + H+ (R04969, EC 1.3.1.9). Catalysed by enoyl-[acyl-carrier protein] reductase / trans-2-enoyl-CoA reductase (NAD+): fabV.

Fatty acid biosynthesis, initiation (module M00082, complete in this genome):
(1) Acetyl-CoA <=> Malonyl-CoA. ATP + Acetyl-CoA + HCO3- <=> ADP + Orthophosphate + Malonyl-CoA (R00742, EC 6.4.1.2). Catalysed by acetyl-CoA carboxylase, biotin carboxylase subunit: accC (PTRA_a0281); acetyl-CoA carboxylase carboxyl transferase subunit alpha: accA (PTRA_a2474); acetyl-CoA carboxylase carboxyl transferase subunit beta: accD (PTRA_a2544); acetyl-CoA carboxylase biotin carboxyl carrier protein: accB (PTRA_a0279).
(2) Malonyl-CoA => Malonyl-[acyl-carrier protein]. Malonyl-CoA + Acyl-carrier protein <=> CoA + Malonyl-[acyl-carrier protein] (R01626, EC 2.3.1.39). Catalysed by [acyl-carrier-protein] S-malonyltransferase: fabD (PTRA_a2239).
(3) From the substrate of step 1: Acetyl-CoA => Acetyl-[acyl-carrier protein]. Reaction R01624. No gene is listed for this step.
(4) Acetyl-[acyl-carrier protein] + Malonyl-[acyl-carrier protein] => Acetoacetyl-[acp]. Reaction R04355 (fabB, fabF), as in step 1 of module M00083.
Alternative to steps 3-4: Acetyl-CoA + Malonyl-[acyl-carrier protein] => Acetoacetyl-[acp]. Acetyl-CoA + Malonyl-[acyl-carrier protein] <=> Acetoacetyl-[acp] + CoA + CO2 (R10707, EC 2.3.1.180). Catalysed by 3-oxoacyl-[acyl-carrier-protein] synthase III: fabH (PTRA_b0448); acetoacetyl-[acyl-carrier protein] synthase: PTRA_a1744.

Further reactions:
Hexadecanoic acid => Palmitoyl-CoA. ATP + Hexadecanoic acid + CoA <=> AMP + Palmitoyl-CoA + Diphosphate (R01280, EC 6.2.1.3). Catalysed by long-chain-fatty-acid---CoA ligase: fadD (PTRA_b0717).
Acyl-[acyl-carrier protein] + Malonyl-[acyl-carrier protein] => 3-Oxoacyl-[acyl-carrier protein]. Acyl-[acyl-carrier protein] + Malonyl-[acyl-carrier protein] <=> 3-Oxoacyl-[acyl-carrier protein] + CO2 + Acyl-carrier protein (R02768, EC 2.3.1.179, 2.3.1.41). Catalysed by 3-oxoacyl-[acyl-carrier-protein] synthase I: fabB; 3-oxoacyl-[acyl-carrier-protein] synthase II: fabF.
3-Oxoacyl-[acyl-carrier protein] <=> (3R)-3-Hydroxyacyl-[acyl-carrier protein]. (3R)-3-Hydroxyacyl-[acyl-carrier protein] + NADP+ <=> 3-Oxoacyl-[acyl-carrier protein] + NADPH + H+ (R02767, EC 1.1.1.100). Catalysed by 3-oxoacyl-[acyl-carrier protein] reductase: PTRA_a1001, fabG.
(3R)-3-Hydroxyacyl-[acyl-carrier protein] <=> trans-2,3-Dehydroacyl-[acyl-carrier protein]. (3R)-3-Hydroxyacyl-[acyl-carrier protein] <=> trans-2,3-Dehydroacyl-[acyl-carrier protein] + H2O (R10208, EC 4.2.1.59). Catalysed by 3-hydroxyacyl-[acyl-carrier protein] dehydratase / trans-2-decenoyl-[acyl-carrier protein] isomerase: fabA; 3-hydroxyacyl-[acyl-carrier-protein] dehydratase: fabZ.
trans-2,3-Dehydroacyl-[acyl-carrier protein] <=> Acyl-[acyl-carrier protein]. Acyl-[acyl-carrier protein] + NAD+ <=> trans-2,3-Dehydroacyl-[acyl-carrier protein] + NADH + H+ (R01403, EC 1.3.1.9). Catalysed by enoyl-[acyl-carrier protein] reductase / trans-2-enoyl-CoA reductase (NAD+): fabV.
Hexadecanoyl-[acp] + Malonyl-[acyl-carrier protein] => 3-Oxostearoyl-[acp]. Hexadecanoyl-[acp] + Malonyl-[acyl-carrier protein] <=> 3-Oxostearoyl-[acp] + Acyl-carrier protein + CO2 (R07762, EC 2.3.1.179, 2.3.1.41). Catalysed by 3-oxoacyl-[acyl-carrier-protein] synthase I: fabB; 3-oxoacyl-[acyl-carrier-protein] synthase II: fabF.
3-Oxostearoyl-[acp] <=> (3R)-3-Hydroxyoctadecanoyl-[acyl-carrier protein]. 3-Oxostearoyl-[acp] + NADPH + H+ <=> (3R)-3-Hydroxyoctadecanoyl-[acyl-carrier protein] + NADP+ (R07763, EC 1.1.1.100). Catalysed by 3-oxoacyl-[acyl-carrier protein] reductase: PTRA_a1001, fabG.
(3R)-3-Hydroxyoctadecanoyl-[acyl-carrier protein] <=> (2E)-Octadecenoyl-[acp]. (3R)-3-Hydroxyoctadecanoyl-[acyl-carrier protein] <=> (2E)-Octadecenoyl-[acp] + H2O (R07764, EC 2.3.1.-, 4.2.1.-). Catalysed by 3-hydroxyacyl-[acyl-carrier-protein] dehydratase: fabZ.
trans-Dec-2-enoyl-[acp] <=> cis-Dec-3-enoyl-[acp] (R07639, EC 5.3.3.14). Catalysed by 3-hydroxyacyl-[acyl-carrier protein] dehydratase / trans-2-decenoyl-[acyl-carrier protein] isomerase: fabA.
Long-chain fatty acid => Long-chain acyl-CoA. ATP + Long-chain fatty acid + CoA <=> AMP + Diphosphate + Long-chain acyl-CoA (R00390, EC 6.2.1.3). Catalysed by long-chain-fatty-acid---CoA ligase: fadD.

Other genes on the map:
acpP (PTRA_a2237): acyl carrier protein [K02078]
acpP (PTRA_b0578): acyl carrier protein [K02078]
acpP (PTRA_b0579): acyl carrier protein [K02078]

Compounds on the reference map, across all species:
Acetyl-CoA; Malonyl-CoA; Palmitoyl-CoA; Acyl-[acyl-carrier protein]; Acyl-carrier protein; Hexadecanoic acid; Malonate; Long-chain fatty acid; 3-Oxoacyl-[acyl-carrier protein]; trans-2,3-Dehydroacyl-[acyl-carrier protein]; (9Z)-Octadecenoic acid; Oleoyl-[acyl-carrier protein]; Malonyl-[acyl-carrier protein]; (3R)-3-Hydroxyacyl-[acyl-carrier protein]; Octadecanoic acid; Decanoic acid; Dodecanoic acid; Long-chain acyl-CoA; Acetyl-[acyl-carrier protein]; Octadecanoyl-[acyl-carrier protein]; cis-Dec-3-enoyl-[acp]; But-2-enoyl-[acyl-carrier protein]; (3R)-3-Hydroxybutanoyl-[acyl-carrier protein]; (3R)-3-Hydroxydecanoyl-[acyl-carrier protein]; (3R)-3-Hydroxyoctanoyl-[acyl-carrier protein]; (3R)-3-Hydroxypalmitoyl-[acyl-carrier protein]; (3R)-3-Hydroxytetradecanoyl-[acyl-carrier protein]; Dodecanoyl-[acyl-carrier protein]; Acetoacetyl-[acp]; Butyryl-[acp]; 3-Oxohexanoyl-[acp]; (3R)-3-Hydroxyhexanoyl-[acyl-carrier protein]; trans-Hex-2-enoyl-[acp]; Hexanoyl-[acp]; 3-Oxooctanoyl-[acp]; trans-Oct-2-enoyl-[acp]; Octanoyl-[acp]; 3-Oxodecanoyl-[acp]; trans-Dec-2-enoyl-[acp]; Decanoyl-[acp]; 3-Oxododecanoyl-[acp]; (3R)-3-Hydroxydodecanoyl-[acyl-carrier protein]; trans-Dodec-2-enoyl-[acp]; 3-Oxotetradecanoyl-[acp]; trans-Tetradec-2-enoyl-[acp]; Tetradecanoyl-[acp]; 3-Oxohexadecanoyl-[acp]; trans-Hexadec-2-enoyl-[acp]; Hexadecanoyl-[acp]; Octanoic acid; Tetradecanoic acid; (9Z)-Hexadecenoic acid; 3-Oxostearoyl-[acp]; (3R)-3-Hydroxyoctadecanoyl-[acyl-carrier protein]; (2E)-Octadecenoyl-[acp]; Hexadecenoyl-[acyl-carrier protein]; Long-chain acyl-[acyl-carrier protein]; n-7 Unsaturated acyl-[acyl-carrier protein]

Modules complete in this genome:
beta-Oxidation, acyl-CoA synthesis (M00086)
Fatty acid biosynthesis, initiation (M00082)
Fatty acid biosynthesis, elongation (M00083)

Related pathways:
Citrate cycle (TCA cycle); Fatty acid degradation; beta-Alanine metabolism; Glycerolipid metabolism; Glycerophospholipid metabolism; Pyruvate metabolism; Lipoic acid metabolism
